Organism: Lacibacter sediminis. Proteins placed by automatic annotation (unreviewed entries).

Sub-pathway: 3-deoxy-D-manno-octulosonate from D-ribulose 5-phosphate
Step 2 of 3: 3-deoxy-8-phosphooctulonate synthase (EC 2.5.1.55). Genes: kdsA (H4075_04245, A0A7G5XIW6)
  D-arabinose 5-phosphate + phosphoenolpyruvate + H2O = 3-deoxy-alpha-D-manno-2-octulosonate-8-phosphate + phosphate [RHEA:14053]

Pathway: 3-deoxy-D-manno-octulosonate biosynthesis (carbohydrate biosynthesis) in Lacibacter sediminis.
